Organism: Glycine max
Source: MapMan bin assignment (MapMan store resource 533)

Genes assigned to this bin (2):
- LOC100802884 (chromatin assembly factor 1 subunit FAS1)
- LOC100811035 (chromatin assembly factor 1 subunit FAS1)

MapMan bin: Chromatin organisation > histone chaperone activities > CAF1 histone chaperone complex > component CAF1a/FAS1
Identifier: 12.2.1.1
Parent bin: Chromatin organisation > histone chaperone activities > CAF1 histone chaperone complex
